# Cobalamin transport and metabolism - Deinococcus metallilatus
KEGG pathway dmb04980
Organism: Deinococcus metallilatus (Prokaryotes > Bacteria > Deinococcota > Deinococcus)
The steps and any description are KEGG's general ones. This genome's genes are matched to them by orthology.
Class: Organismal Systems > Digestive system

## Interactions and regulation (reference wiring, genes placed by orthology)
- Key: -> activation, -| inhibition, => induced expression, =| repressed expression, --- binding, -+- dissociation, ..> indirect effect, -/- lost interaction, ... state change.
- E5F05_13065 [MMAB] -> Cob(II)alamin (binding/association)
- Cobamide coenzyme -> scpA
- Cobamide coenzyme --- meaB
- meaB --- scpA

## Genes
- E5F05_13065: cob(I)yrinic acid a,c-diamide adenosyltransferase [K00798; EC 2.5.1.17]
- meaB (E5F05_09380): methylmalonyl Co-A mutase-associated GTPase MeaB [K07588; EC 3.6.5.-]
- scpA (E5F05_10875): methylmalonyl-CoA mutase [K01847; EC 5.4.99.2]
